Pathway: Other glycan degradation - Thalassotalea nanhaiensis
KEGG pathway tnn00511
Organism: Thalassotalea nanhaiensis (Prokaryotes > Bacteria > other Gammaproteobacteria > Thalassotalea)
Derived from the reference map by orthology, which does not show that the pathway is active here.
Only part of this genome's gene assignments is listed here.
Class: Metabolism > Glycan biosynthesis and metabolism

Genes:
RI845_17010: alpha-L-fucosidase [K01206; EC 3.2.1.51]
